Aminoacyl-tRNA biosynthesis - Virgibacillus salarius
KEGG pathway vss00970
Organism: Virgibacillus salarius (Prokaryotes > Bacteria > Bacilli > Virgibacillus)
Projected from a reference pathway through KEGG orthologs, so not all of it need apply to this organism.
Only part of this genome's gene assignments is listed here.
Class: Genetic Information Processing > Translation

[Reactions]
L-Tyrosine => L-Tyrosyl-tRNA(Tyr). ATP + L-Tyrosine + tRNA(Tyr) <=> AMP + Diphosphate + L-Tyrosyl-tRNA(Tyr) (R02918, EC 6.1.1.1). Catalysed by tyrosyl-tRNA synthetase: tyrS (PD280_13745).
L-Alanine => L-Alanyl-tRNA. ATP + L-Alanine + tRNA(Ala) <=> AMP + Diphosphate + L-Alanyl-tRNA (R03038, EC 6.1.1.7). Catalysed by alanyl-tRNA synthetase: alaS (PD280_14845).
L-Asparagine => L-Asparaginyl-tRNA(Asn). ATP + L-Asparagine + tRNA(Asn) <=> AMP + Diphosphate + L-Asparaginyl-tRNA(Asn) (R03648, EC 6.1.1.22). Catalysed by asparaginyl-tRNA synthetase: asnS (PD280_16285).
L-Asparaginyl-tRNA(Asn) => L-Aspartyl-tRNA(Asn). L-Asparaginyl-tRNA(Asn) + L-Glutamate + Orthophosphate + ADP <=> L-Aspartyl-tRNA(Asn) + L-Glutamine + ATP + H2O (R04212, EC 6.3.5.6). Catalysed by aspartyl-tRNA(Asn)/glutamyl-tRNA(Gln) amidotransferase subunit C: gatC (PD280_01000).
L-Cysteine => L-Cysteinyl-tRNA(Cys). ATP + L-Cysteine + tRNA(Cys) <=> AMP + Diphosphate + L-Cysteinyl-tRNA(Cys) (R03650, EC 6.1.1.16). Catalysed by cysteinyl-tRNA synthetase: cysS (PD280_05390).
Glutaminyl-tRNA => L-Glutamyl-tRNA(Gln). Glutaminyl-tRNA + L-Glutamate + Orthophosphate + ADP <=> L-Glutamyl-tRNA(Gln) + L-Glutamine + ATP + H2O (R03905, EC 6.3.5.7). Catalysed by aspartyl-tRNA(Asn)/glutamyl-tRNA(Gln) amidotransferase subunit C: gatC.
Glycine => Glycyl-tRNA(Gly). ATP + Glycine + tRNA(Gly) <=> AMP + Diphosphate + Glycyl-tRNA(Gly) (R03654, EC 6.1.1.14). Catalysed by glycyl-tRNA synthetase alpha chain: glyQ (PD280_15170); glycyl-tRNA synthetase beta chain: glyS (PD280_15175).
L-Histidine => L-Histidyl-tRNA(His). ATP + L-Histidine + tRNA(His) <=> AMP + Diphosphate + L-Histidyl-tRNA(His) (R03655, EC 6.1.1.21). Catalysed by histidyl-tRNA synthetase: hisS (PD280_14770).
L-Isoleucine => L-Isoleucyl-tRNA(Ile). ATP + L-Isoleucine + tRNA(Ile) <=> AMP + Diphosphate + L-Isoleucyl-tRNA(Ile) (R03656, EC 6.1.1.5). Catalysed by isoleucyl-tRNA synthetase: ileS (PD280_18490).
L-Leucine => L-Leucyl-tRNA. ATP + L-Leucine + tRNA(Leu) <=> AMP + Diphosphate + L-Leucyl-tRNA (R03657, EC 6.1.1.4). Catalysed by leucyl-tRNA synthetase: leuS (PD280_13525).
L-Lysine => L-Lysyl-tRNA. ATP + L-Lysine + tRNA(Lys) <=> AMP + Diphosphate + L-Lysyl-tRNA (R03658, EC 6.1.1.6). Catalysed by lysyl-tRNA synthetase, class II: lysS (PD280_05515).
L-Methionine => L-Methionyl-tRNA. ATP + L-Methionine + tRNA(Met) <=> AMP + Diphosphate + L-Methionyl-tRNA (R03659, EC 6.1.1.10). Catalysed by methionyl-tRNA synthetase: metG (PD280_05740).
L-Serine => L-Seryl-tRNA(Ser). ATP + L-Serine + tRNA(Ser) <=> AMP + Diphosphate + L-Seryl-tRNA(Ser) (R03662, EC 6.1.1.11). Catalysed by seryl-tRNA synthetase: serS (PD280_06455).
L-Threonine => L-Threonyl-tRNA(Thr). ATP + L-Threonine + tRNA(Thr) <=> AMP + Diphosphate + L-Threonyl-tRNA(Thr) (R03663, EC 6.1.1.3). Catalysed by threonyl-tRNA synthetase: thrS (PD280_14115).
L-Tryptophan => L-Tryptophanyl-tRNA(Trp). ATP + L-Tryptophan + tRNA(Trp) <=> AMP + Diphosphate + L-Tryptophanyl-tRNA(Trp) (R03664, EC 6.1.1.2). Catalysed by tryptophanyl-tRNA synthetase: trpS (PD280_20580).
L-Aspartate => L-Aspartyl-tRNA(Asp). tRNA(Asp) + L-Aspartate + ATP <=> L-Aspartyl-tRNA(Asp) + Diphosphate + AMP (R05577, EC 6.1.1.12). Catalysed by aspartyl-tRNA synthetase: aspS (PD280_14775).
L-Serine => L-Seryl-tRNA(Sec). ATP + L-Serine + tRNA(Sec) <=> AMP + Diphosphate + L-Seryl-tRNA(Sec) (R08218, EC 6.1.1.11). Catalysed by seryl-tRNA synthetase: serS.

[Other genes on the map]
PD280_22685: tRNA-Cys [K14222]
PD280_02085: tRNA-Gln [K14223]
PD280_22715: tRNA-Phe [K14231]
PD280_04750: tRNA-Tyr [K14236]
